4 hydroxyphenylacetate catabolism in Verrucosispora sediminis CGMCC 4 3550
Subsystem of EMBL GEMs Verrucosispora sediminis CGMCC 4 3550, a genome-scale metabolic model of Verrucosispora sediminis CGMCC 4 3550. It holds 3 reactions and 2 genes.
The model file names no subsystems; reactions are grouped by the subsystem or pathway that their identifiers have in BiGG, VMH, KEGG or MetaCyc, so a group may be only a fragment of its pathway.

1. 4 hydroxyphenylacetate 3 monooxygenase FADH2, EC 1.14.14.9
   FADH2 + O2 + 4-Hydroxyphenylacetate → FAD + H2O + 3-4-Dihydroxyphenylacetate  (cytosol)

2. 3 4 dihydroxyphenylacetate 2 3 dioxygenase, EC 1.13.11.15
   O2 + 3-4-Dihydroxyphenylacetate → H+ + 2-Hydroxy-5-carboxymethylmuconate-Semialdehyde  (cytosol)
   Genes: WP_093409051.1

3. 5 carboxy 2 oxohept 3 enedioate decarboxylation
   H+ + 5-Carboxy-2-oxohept-3-enedioate → CO2 + 2-Hydroxyhepta-2-4-dienedioate  (cytosol)
   Genes: WP_093401742.1